MapMan bin: Protein biosynthesis > mRNA quality control > NGD No-Go Decay > DOM34-HBS1 aberrant mRNA detection complex
Species: Cenchrus purpureus
Database: MapMan bin assignment (PLAZA 5.0)
Identifier: 17.3.3.1
Parent bin: Protein biosynthesis > mRNA quality control > NGD No-Go Decay
Child terms with annotated genes: Protein biosynthesis > mRNA quality control > NGD No-Go Decay > DOM34-HBS1 aberrant mRNA detection complex > component DOM34/LML1 (2); Protein biosynthesis > mRNA quality control > NGD No-Go Decay > DOM34-HBS1 aberrant mRNA detection complex > GTPase component HBS1/SPL33/SKI7 (4)

Protein biosynthesis > mRNA quality control > NGD No-Go Decay > DOM34-HBS1 aberrant mRNA detection complex > component DOM34/LML1 (2):
GWHGAORA020965, GWHGAORA063463

Protein biosynthesis > mRNA quality control > NGD No-Go Decay > DOM34-HBS1 aberrant mRNA detection complex > GTPase component HBS1/SPL33/SKI7 (4):
- GWHGAORA052089
- GWHGAORA020725
- GWHGAORA063627
- GWHGAORA018541
